Organism: Hibiscus syriacus. Proteins placed by automatic annotation (unreviewed entries).

Member: molybdopterin synthase (EC 2.8.1.12). Genes: F3Y22_tig00111779pilonHSYRG00257 (A0A6A2XDB3), F3Y22_tig00110634pilonHSYRG00065 (A0A6A2ZZQ3)
  2 [molybdopterin-synthase sulfur-carrier protein]-C-terminal-Gly-aminoethanethioate + cyclic pyranopterin phosphate + H2O = molybdopterin + 2 [molybdopterin-synthase sulfur-carrier protein]-C-terminal Gly-Gly + 2 H(+) [RHEA:26333]
Member: molybdopterin molybdotransferase (EC 2.10.1.1); molybdopterin adenylyltransferase (EC 2.7.7.75). Genes: F3Y22_tig00116997pilonHSYRG00223 (A0A6A2XK12), F3Y22_tig00002793pilonHSYRG00038 (A0A6A3CWI7), F3Y22_tig00000715pilonHSYRG00243 (A0A6A3CYY8)
  adenylyl-molybdopterin + molybdate = Mo-molybdopterin + AMP + H(+) [RHEA:35047]
  molybdopterin + ATP + H(+) = adenylyl-molybdopterin + diphosphate [RHEA:31331]
Member: molybdopterin-synthase adenylyltransferase (EC 2.7.7.80); molybdopterin synthase sulfurtransferase (EC 2.8.1.11). Genes: MOCS3 (F3Y22_tig00110206pilonHSYRG00349, A0A6A3BDR4)
  [molybdopterin-synthase sulfur-carrier protein]-C-terminal Gly-Gly + ATP + H(+) = [molybdopterin-synthase sulfur-carrier protein]-C-terminal Gly-Gly-AMP + diphosphate [RHEA:43616]
  [molybdopterin-synthase sulfur-carrier protein]-C-terminal Gly-Gly-AMP + S-sulfanyl-L-cysteinyl-[cysteine desulfurase] + AH2 = [molybdopterin-synthase sulfur-carrier protein]-C-terminal-Gly-aminoethanethioate + L-cysteinyl-[cysteine desulfurase] + A + AMP + 2 H(+) [RHEA:48612]
Member: GTP 3',8-cyclase (EC 4.1.99.22). Genes: F3Y22_tig00111779pilonHSYRG00262 (A0A6A2Y0R9), F3Y22_tig00110634pilonHSYRG00062 (A0A6A3A1I9)
  GTP + AH2 + S-adenosyl-L-methionine = (8S)-3',8-cyclo-7,8-dihydroguanosine 5'-triphosphate + 5'-deoxyadenosine + L-methionine + A + H(+) [RHEA:49576]
Member: cyclic pyranopterin monophosphate synthase (EC 4.6.1.17). Genes: F3Y22_tig00111318pilonHSYRG00020 (A0A6A2YQI5), F3Y22_tig00004045pilonHSYRG00021 (A0A6A3CNT3)
  (8S)-3',8-cyclo-7,8-dihydroguanosine 5'-triphosphate = cyclic pyranopterin phosphate + diphosphate [RHEA:49580]
Member: cyclic pyranopterin monophosphate synthase (EC 4.6.1.17); GTP 3',8-cyclase (EC 4.1.99.22). Genes: F3Y22_tig00111614pilonHSYRG00163 (A0A6A2Y5M8)
  (8S)-3',8-cyclo-7,8-dihydroguanosine 5'-triphosphate = cyclic pyranopterin phosphate + diphosphate [RHEA:49580]
  GTP + AH2 + S-adenosyl-L-methionine = (8S)-3',8-cyclo-7,8-dihydroguanosine 5'-triphosphate + 5'-deoxyadenosine + L-methionine + A + H(+) [RHEA:49576]
Other members. Genes: F3Y22_tig00110622pilonHSYRG00088 (A0A6A2ZZ47), F3Y22_tig00110187pilonHSYRG00059 (A0A6A3BID9), F3Y22_tig00010533pilonHSYRG00195 (A0A6A3CB48)

Pathway: molybdopterin biosynthesis (cofactor biosynthesis) in Hibiscus syriacus.
